Lipoprotein biosynthesis (signal peptide cleavage) in Paraburkholderia antibiotica

Class: Protein modification. Proteins placed by automatic annotation (unreviewed entries).

Other members. Genes: lspA (HHL14_00280, A0A7X9X0P6)
